One subsystem of Path2Models BMID000000141781, a genome-scale metabolic model of Burkholderia sp. (strain CCGE1002): 1 reaction and 4 genes.
The model assigns no subsystems; reactions are grouped by the KEGG pathway of their KEGG reaction, so a group may be only a fragment of its pathway. Arrows are two-way because the pipeline did not curate directions.

reaction | equation | compartment | EC | gene rule | PMID
Acetyl-CoA:carbon-dioxide ligase (ADP-forming) | H(+) + malonyl-CoA(5-) + ADP + phosphate <-> acetyl-CoA(4-) + ATP + bicarbonate | intracellular | 6.4.1.2 | BC1002_1821 or BC1002_2682 or BC1002_2683 or BC1002_5214 | -

Genes: BC1002_1821, BC1002_2682, BC1002_2683, BC1002_5214

Subsystem: Tetracycline biosynthesis